CDP-diacylglycerol biosynthesis in Candidatus Neomicrothrix parvicella RN1

Class: Phospholipid metabolism. Proteins placed by automatic annotation (unreviewed entries).

Sub-pathway: CDP-diacylglycerol from sn-glycerol 3-phosphate
Step 3 of 3: phosphatidate cytidylyltransferase (EC 2.7.7.41). Genes: BN381_330055 (R4Z069)
  a 1,2-diacyl-sn-glycero-3-phosphate + CTP + H(+) = a CDP-1,2-diacyl-sn-glycerol + diphosphate [RHEA:16229]
